EMBL GEMs Maritimibacter alkaliphilus HTCC2654: Cysteine Metabolism
Organism: Maritimibacter alkaliphilus HTCC2654
10 reactions and 15 genes.
The model file names no subsystems; reactions are grouped by the subsystem or pathway that their identifiers have in BiGG, VMH, KEGG or MetaCyc, so a group may be only a fragment of its pathway.

- Cys-Gly + H2O => L-Cysteine + Glycine in the cytosol. Alanyl aminopeptidase (cys-gly) (EC 3.4.13.18), encoded by WP_008327835.1 or WP_008328642.1 or WP_008333758.1.
- L-Cysteine + H2O => Hydrogen sulfide + Ammonium + Pyruvate in the cytosol. Cysteine Desulfhydrase (EC 4.4.1.8), encoded by WP_008334768.1.
- O-Acetyl-L-serine + Hydrogen sulfide => Acetate + L-Cysteine + H+ in the cytosol. Cysteine synthase (EC 2.5.1.65), encoded by WP_008328451.1 or WP_040884277.1.
- ATP + GTP + H2O + Sulfate => Adenosine 5'-phosphosulfate + GDP + Phosphate + Diphosphate in the cytosol. Sulfate adenyltransferase (EC 2.7.7.4), encoded by WP_008331614.1.
- Adenosine 5'-phosphosulfate + ATP => ADP + H+ + 3'-Phosphoadenylyl sulfate in the cytosol. Adenylyl-sulfate kinase (EC 2.7.1.25), encoded by WP_008331974.1.
- 3'-Phosphoadenylyl sulfate + Reduced thioredoxin => 2 H+ + Adenosine 3',5'-bisphosphate + Sulfite + Oxidized thioredoxin in the cytosol. Phosphoadenylyl-sulfate reductase (thioredoxin) (EC 1.8.4.8), encoded by WP_008329147.1 or WP_008332536.1 or WP_008334329.1.
- H2O + Adenosine 3',5'-bisphosphate => AMP + Phosphate in the cytosol. 3',5'-bisphosphate nucleotidase (EC 3.1.3.7), encoded by WP_008328327.1 or WP_040884854.1.
- 5 H+ + 3 NADPH + Sulfite => 3 H2O + Hydrogen sulfide + 3 NADP+ in the cytosol. Sulfite reductase  NADPH2 (EC 1.8.1.2), no gene assigned.
- Glutaredoxin (reduced) + 3'-Phosphoadenylyl sulfate => Glutaredoxin (oxidized) + 2 H+ + Adenosine 3',5'-bisphosphate + Sulfite in the cytosol. Phosphoadenylyl-sulfate reductase (glutaredoxin) (EC 1.8.4.8), encoded by WP_008332471.1.
- Acetyl-CoA + L-Serine <=> O-Acetyl-L-serine + CoA in the cytosol. Serine O-acetyltransferase (EC 2.3.1.30), encoded by WP_040885469.1.